# Valine, leucine and isoleucine biosynthesis - Neisseria subflava
KEGG pathway nsf00290
Organism: Neisseria subflava (Prokaryotes > Bacteria > Betaproteobacteria > Neisseria)
Genes are placed on KEGG's reference pathway by orthology. The organism may not use every step.
Class: Metabolism > Amino acid metabolism

## Valine/isoleucine biosynthesis, pyruvate => valine / 2-oxobutanoate => isoleucine (module M00019, complete in this genome)
(1) Pyruvate => (S)-2-Acetolactate. (S)-2-Acetolactate + CO2 <=> 2 Pyruvate (R00226, EC 2.2.1.6). Catalysed by acetolactate synthase I/II/III large subunit: ilvB (FAH66_06725); acetolactate synthase I/III small subunit: ilvN (FAH66_06730).
(2) (S)-2-Acetolactate <=> 3-Hydroxy-3-methyl-2-oxobutanoic acid (R05071, EC 1.1.1.86). Catalysed by ketol-acid reductoisomerase: ilvC (FAH66_06740).
(3) 3-Hydroxy-3-methyl-2-oxobutanoic acid <=> (R)-2,3-Dihydroxy-3-methylbutanoate. (R)-2,3-Dihydroxy-3-methylbutanoate + NADP+ <=> 3-Hydroxy-3-methyl-2-oxobutanoic acid + NADPH + H+ (R04440, EC 1.1.1.86). Catalysed by ketol-acid reductoisomerase: ilvC.
Alternative to steps 2-3: (S)-2-Acetolactate => (R)-2,3-Dihydroxy-3-methylbutanoate. (R)-2,3-Dihydroxy-3-methylbutanoate + NADP+ <=> (S)-2-Acetolactate + NADPH + H+ (R04439, EC 1.1.1.86). Catalysed by ketol-acid reductoisomerase: ilvC.
(4) (R)-2,3-Dihydroxy-3-methylbutanoate => 3-Methyl-2-oxobutanoic acid. (R)-2,3-Dihydroxy-3-methylbutanoate <=> 3-Methyl-2-oxobutanoic acid + H2O (R04441, EC 4.2.1.9). Catalysed by dihydroxy-acid dehydratase: ilvD (FAH66_03250).
(5) 3-Methyl-2-oxobutanoic acid => L-Valine. L-Valine + 2-Oxoglutarate <=> 3-Methyl-2-oxobutanoic acid + L-Glutamate (R01214, EC 2.6.1.42). Catalysed by branched-chain amino acid aminotransferase: ilvE (FAH66_01060).
(6) New starting compound: 2-Oxobutanoate => (S)-2-Aceto-2-hydroxybutanoate. Pyruvate + 2-Oxobutanoate <=> (S)-2-Aceto-2-hydroxybutanoate + CO2 (R08648, EC 2.2.1.6). Catalysed by acetolactate synthase I/II/III large subunit: ilvB; acetolactate synthase I/III small subunit: ilvN.
(7) (S)-2-Aceto-2-hydroxybutanoate <=> (R)-3-Hydroxy-3-methyl-2-oxopentanoate (R05069, EC 1.1.1.86). Catalysed by ketol-acid reductoisomerase: ilvC.
(8) (R)-3-Hydroxy-3-methyl-2-oxopentanoate <=> (R)-2,3-Dihydroxy-3-methylpentanoate. (R)-2,3-Dihydroxy-3-methylpentanoate + NADP+ <=> (R)-3-Hydroxy-3-methyl-2-oxopentanoate + NADPH + H+ (R05068, EC 1.1.1.86). Catalysed by ketol-acid reductoisomerase: ilvC.
(9) (R)-2,3-Dihydroxy-3-methylpentanoate => (S)-3-Methyl-2-oxopentanoic acid. (R)-2,3-Dihydroxy-3-methylpentanoate <=> (S)-3-Methyl-2-oxopentanoic acid + H2O (R05070, EC 4.2.1.9). Catalysed by dihydroxy-acid dehydratase: ilvD.
(10) (S)-3-Methyl-2-oxopentanoic acid => L-Isoleucine. L-Isoleucine + 2-Oxoglutarate <=> (S)-3-Methyl-2-oxopentanoic acid + L-Glutamate (R02199, EC 2.6.1.42). Catalysed by branched-chain amino acid aminotransferase: ilvE.

## Leucine biosynthesis, 2-oxoisovalerate => 2-oxoisocaproate (module M00432, complete in this genome)
(1) 3-Methyl-2-oxobutanoic acid + Acetyl-CoA => alpha-Isopropylmalate. alpha-Isopropylmalate + CoA <=> Acetyl-CoA + 3-Methyl-2-oxobutanoic acid + H2O (R01213, EC 2.3.3.13). Catalysed by 2-isopropylmalate synthase: FAH66_03630.
(2) alpha-Isopropylmalate <=> (2R,3S)-3-Isopropylmalate. alpha-Isopropylmalate <=> 2-Isopropylmaleate + H2O (R03968, EC 4.2.1.33). Catalysed by 3-isopropylmalate/(R)-2-methylmalate dehydratase large subunit: leuC (FAH66_03865); 3-isopropylmalate/(R)-2-methylmalate dehydratase small subunit: leuD (FAH66_03850). Then: (2R,3S)-3-Isopropylmalate <=> 2-Isopropylmaleate + H2O (R04001, EC 4.2.1.33). Catalysed by 3-isopropylmalate/(R)-2-methylmalate dehydratase large subunit: leuC; 3-isopropylmalate/(R)-2-methylmalate dehydratase small subunit: leuD.
(3) (2R,3S)-3-Isopropylmalate => 4-Methyl-2-oxopentanoate. (2R,3S)-3-Isopropylmalate + NAD+ <=> (2S)-2-Isopropyl-3-oxosuccinate + NADH + H+ (R04426, EC 1.1.1.85). Catalysed by 3-isopropylmalate dehydrogenase: leuB (FAH66_03830). Then: 4-Methyl-2-oxopentanoate + CO2 <=> (2S)-2-Isopropyl-3-oxosuccinate (R01652). Non-enzymatic.

## Isoleucine biosynthesis, pyruvate => 2-oxobutanoate (module M00535, partly present)
(1) Pyruvate => (R)-2-Methylmalate. Reaction R07399. No gene is listed for this step.
(2) (R)-2-Methylmalate => 2-Methylmaleate. (R)-2-Methylmalate <=> 2-Methylmaleate + H2O (R03896, EC 4.2.1.35). Catalysed by 3-isopropylmalate/(R)-2-methylmalate dehydratase large subunit: leuC; 3-isopropylmalate/(R)-2-methylmalate dehydratase small subunit: leuD.
(3) 2-Methylmaleate => D-erythro-3-Methylmalate. 2-Methylmaleate + H2O <=> D-erythro-3-Methylmalate (R03898, EC 4.2.1.35). Catalysed by 3-isopropylmalate/(R)-2-methylmalate dehydratase large subunit: leuC; 3-isopropylmalate/(R)-2-methylmalate dehydratase small subunit: leuD.
(4) D-erythro-3-Methylmalate => 2-Oxobutanoate. 2-Oxobutanoate + CO2 + NADH + H+ <=> D-erythro-3-Methylmalate + NAD+ (R00994, EC 1.1.1.85). Catalysed by 3-isopropylmalate dehydrogenase: leuB.

## Further reactions
L-Threonine => 2-Oxobutanoate. L-Threonine <=> 2-Oxobutanoate + Ammonia (R00996, EC 4.3.1.19). Catalysed by threonine dehydratase: ilvA (FAH66_04210).
3-Methyl-2-oxobutanoic acid <=> L-Valine. L-Valine + Pyruvate <=> 3-Methyl-2-oxobutanoic acid + L-Alanine (R01215, EC 2.6.1.66). Catalysed by valine--pyruvate aminotransferase: FAH66_10175; alanine-synthesizing transaminase: FAH66_05235.
L-Leucine <=> 4-Methyl-2-oxopentanoate. L-Leucine + 2-Oxoglutarate <=> 4-Methyl-2-oxopentanoate + L-Glutamate (R01090, EC 2.6.1.42). Catalysed by branched-chain amino acid aminotransferase: ilvE.

## Modules complete in this genome
Valine/isoleucine biosynthesis, pyruvate => valine / 2-oxobutanoate => isoleucine (M00019)
Isoleucine biosynthesis, threonine => 2-oxobutanoate => isoleucine (M00570)
Leucine biosynthesis, 2-oxoisovalerate => 2-oxoisocaproate (M00432)
